Pathway: Glycine, serine and threonine metabolism - Bacteroides intestinalis
KEGG pathway bis00260
Organism: Bacteroides intestinalis (Prokaryotes > Bacteria > Bacteroidota > Bacteroides)
Genes are placed on KEGG's reference pathway by orthology. The organism may not use every step.
Class: Metabolism > Amino acid metabolism

## Serine biosynthesis, glycerate-3P => serine (module M00020, complete in this genome)
1. 3-Phospho-D-glycerate <=> 3-Phosphonooxypyruvate. 3-Phospho-D-glycerate + NAD+ <=> 3-Phosphonooxypyruvate + NADH + H+ (R01513, EC 1.1.1.95). Catalysed by D-3-phosphoglycerate dehydrogenase / 2-oxoglutarate reductase: DXK01_018285.
2. 3-Phosphonooxypyruvate <=> O-Phospho-L-serine. O-Phospho-L-serine + 2-Oxoglutarate <=> 3-Phosphonooxypyruvate + L-Glutamate (R04173, EC 2.6.1.52). Catalysed by phosphoserine aminotransferase: serC (DXK01_018290).
3. O-Phospho-L-serine => L-Serine. O-Phospho-L-serine + H2O <=> L-Serine + Orthophosphate (R00582, EC 3.1.3.3). Catalysed by phosphoserine phosphatase: serB (DXK01_016080).

## Glycine cleavage system (module M00621, complete in this genome)
1. Glycine + Lipoylprotein <=> [Protein]-S8-aminomethyldihydrolipoyllysine + CO2 (R03425, EC 1.4.4.2). Catalysed by glycine cleavage system P protein (glycine dehydrogenase): gcvP (DXK01_018170).
2. [Protein]-S8-aminomethyldihydrolipoyllysine + Tetrahydrofolate <=> Dihydrolipoylprotein + 5,10-Methylenetetrahydrofolate + Ammonia (R04125, EC 2.1.2.10). Catalysed by glycine cleavage system T protein (aminomethyltransferase): gcvT (DXK01_011305).
3. Dihydrolipoylprotein => Lipoylprotein. Dihydrolipoylprotein + NAD+ <=> Lipoylprotein + NADH + H+ (R03815, EC 1.8.1.4). Catalysed by dihydrolipoyl dehydrogenase: lpdA (DXK01_008440), lpdA (DXK01_005105).
4. From the substrate of step 2: Glycine + Tetrahydrofolate => Ammonia + 5,10-Methylenetetrahydrofolate. Glycine + Tetrahydrofolate + NAD+ <=> 5,10-Methylenetetrahydrofolate + Ammonia + CO2 + NADH + H+ (R01221, EC 1.4.1.27). Catalysed by glycine cleavage system P protein (glycine dehydrogenase): gcvP; dihydrolipoyl dehydrogenase: lpdA; glycine cleavage system T protein (aminomethyltransferase): gcvT; glycine cleavage system H protein: gcvH (DXK01_007120).

## Threonine biosynthesis, aspartate => homoserine => threonine (module M00018, partly present)
1. L-Aspartate => 4-Phospho-L-aspartate. ATP + L-Aspartate <=> ADP + 4-Phospho-L-aspartate (R00480, EC 2.7.2.4). Catalysed by aspartate kinase: DXK01_014030, DXK01_001880; bifunctional aspartokinase / homoserine dehydrogenase 1: thrA (DXK01_008535).
2. 4-Phospho-L-aspartate => L-Aspartate 4-semialdehyde. L-Aspartate 4-semialdehyde + Orthophosphate + NADP+ <=> 4-Phospho-L-aspartate + NADPH + H+ (R02291, EC 1.2.1.11). Catalysed by aspartate-semialdehyde dehydrogenase: DXK01_002770.
3. L-Aspartate 4-semialdehyde <=> L-Homoserine. L-Homoserine + NAD+ <=> L-Aspartate 4-semialdehyde + NADH + H+ (R01773, EC 1.1.1.3). Catalysed by bifunctional aspartokinase / homoserine dehydrogenase 1: thrA. Alternatively: L-Homoserine + NADP+ <=> L-Aspartate 4-semialdehyde + NADPH + H+ (R01775, EC 1.1.1.3). Catalysed by bifunctional aspartokinase / homoserine dehydrogenase 1: thrA.
4. L-Homoserine => O-Phospho-L-homoserine. Reaction R01771. No gene is listed for this step.
5. O-Phospho-L-homoserine => L-Threonine. O-Phospho-L-homoserine + H2O <=> L-Threonine + Orthophosphate (R01466, EC 4.2.3.1). Catalysed by threonine synthase: thrC (DXK01_008545).

## Further reactions
- Glycine <=> L-Serine. 5,10-Methylenetetrahydrofolate + Glycine + H2O <=> Tetrahydrofolate + L-Serine (R00945, EC 2.1.2.1). Catalysed by glycine hydroxymethyltransferase: DXK01_016785.
- L-Serine => Pyruvate. L-Serine <=> Pyruvate + Ammonia (R00220, EC 4.3.1.17). Catalysed by L-serine dehydratase: DXK01_012870.
- L-Threonine <=> Glycine. L-Threonine <=> Glycine + Acetaldehyde (R00751, EC 4.1.2.48). Catalysed by threonine aldolase: DXK01_021400.
- Glycine <=> L-2-Amino-3-oxobutanoic acid. Acetyl-CoA + Glycine <=> CoA + L-2-Amino-3-oxobutanoic acid (R00371, EC 2.3.1.29). Catalysed by glycine C-acetyltransferase: kbl (DXK01_014050).
- Glycine <=> L-Allothreonine. L-Allothreonine <=> Glycine + Acetaldehyde (R06171, EC 4.1.2.48). Catalysed by threonine aldolase: DXK01_021400.
- L-Serine => Phosphatidylserine. CDP-diacylglycerol + L-Serine <=> CMP + Phosphatidylserine (R01800, EC 2.7.8.8). Catalysed by CDP-diacylglycerol---serine O-phosphatidyltransferase: pssA (DXK01_009110).
- L-Serine => L-Tryptophan. L-Serine + Indoleglycerol phosphate <=> L-Tryptophan + D-Glyceraldehyde 3-phosphate + H2O (R02722, EC 4.2.1.20). Catalysed by tryptophan synthase alpha chain: DXK01_015320; tryptophan synthase beta chain: trpB (DXK01_015350); tryptophan synthase beta chain: DXK01_012755.
- D-Glycerate <=> Hydroxypyruvate. D-Glycerate + NAD+ <=> Hydroxypyruvate + NADH + H+ (R01388, EC 1.1.1.29). Catalysed by glycerate dehydrogenase: DXK01_018390.
- D-Glycerate => 2-Phospho-D-glycerate. D-Glycerate + ATP <=> 2-Phospho-D-glycerate + ADP (R08572, EC 2.7.1.165). Catalysed by glycerate 2-kinase: DXK01_018230.
- 2-Phospho-D-glycerate <=> 3-Phospho-D-glycerate (R01518, EC 5.4.2.11, 5.4.2.12). Catalysed by 2,3-bisphosphoglycerate-dependent phosphoglycerate mutase: gpmA (DXK01_015090); 2,3-bisphosphoglycerate-independent phosphoglycerate mutase: DXK01_003270; 2,3-bisphosphoglycerate-independent phosphoglycerate mutase: DXK01_008540.

## Modules complete in this genome
- Serine biosynthesis, glycerate-3P => serine (M00020)
- Glycine cleavage system (M00621)
